Lipoprotein biosynthesis (N-acyl transfer) in Hymenobacter gelipurpurascens

Class: Protein modification. Proteins placed by automatic annotation (unreviewed entries).

Member: apolipoprotein N-acyltransferase (EC 2.3.1.269). Genes: lnt (SAMN06265337_3616, A0A212UF62)
  N-terminal S-1,2-diacyl-sn-glyceryl-L-cysteinyl-[lipoprotein] + a glycerophospholipid = N-acyl-S-1,2-diacyl-sn-glyceryl-L-cysteinyl-[lipoprotein] + a 2-acyl-sn-glycero-3-phospholipid + H(+) [RHEA:48228]
